Organism: Brachypodium distachyon
Source: MapMan bin assignment (PLAZA 5.0)

Large ribosomal subunit proteome (38):
- LOC100830805 (uncharacterized LOC100830805)
- LOC100839075 (50S ribosomal protein L17)
- LOC100827677 (50S ribosomal protein L33)
- LOC100839005 (50S ribosomal protein L7/L12)
- LOC100823602 (39S ribosomal protein L47, mitochondrial)
- LOC100843048 (50S ribosomal protein L20)
- LOC100842078 (50S ribosomal protein L24)
- LOC100840045 (50S ribosomal protein L10, chloroplastic)
- LOC100829255 (uncharacterized LOC100829255)
- LOC100827819 (50S ribosomal protein HLP, mitochondrial)
- LOC100833072 (50S ribosomal protein HLP, mitochondrial)
- LOC100822076 (50S ribosomal protein L13)
- LOC100822985 (50S ribosomal protein L9)
- LOC100845571 (50S ribosomal protein L1)
- LOC100828109 (50S ribosomal protein L15)
- LOC100828783 (50S ribosomal protein L3-2, chloroplastic)
- LOC100828027 (50S ribosomal protein L4)
- LOC100829194 (50S ribosomal protein L10, chloroplastic)
- LOC100845563 (50S ribosomal protein L30)
- LOC100826794 (uncharacterized LOC100826794)
- LOC100841435 (50S ribosomal protein L20)
- LOC100829900 (50S ribosomal protein L21, mitochondrial)
- LOC100846382 (50S ribosomal protein L19, chloroplastic)
- LOC100846430 (50S ribosomal protein L27)
- LOC100846766 (50S ribosomal protein L7/L12)
- LOC100831317 (54S ribosomal protein L24, mitochondrial)
- LOC100837964 (50S ribosomal protein L7/L12)
- LOC100841328 (50S ribosomal protein L17)
- LOC100834269 (50S ribosomal protein L18)
- Bradi2g50600
- LOC100826749 (50S ribosomal protein L18)
- LOC100836386 (54S ribosomal protein L19, mitochondrial)
- LOC100838346 (60S ribosomal protein L6, mitochondrial)
- LOC106866832 (60S ribosomal protein L6, mitochondrial)
- LOC100829844 (60S ribosomal protein L5, mitochondrial)
- LOC100829116 (50S ribosomal protein L11)
- LOC100834104 (50S ribosomal protein L7/L12)
- LOC100833607 (39S ribosomal protein L22, mitochondrial)

Small ribosomal subunit proteome (13):
- LOC100834253 (30S ribosomal protein S16-2, chloroplastic/mitochondrial)
- LOC100828601 (30S ribosomal protein S21, chloroplastic)
- LOC100838711 (uncharacterized LOC100838711)
- LOC100840407 (30S ribosomal protein S6)
- LOC100844384 (uncharacterized LOC100844384)
- LOC100838592 (protein diaphanous homolog 1)
- LOC100841415 (uncharacterized LOC100841415)
- Bradi1g19110
- LOC100824046 (40S ribosomal protein S10, mitochondrial)
- Bradi1g27490
- LOC100841573 (30S ribosomal protein S17)
- LOC100833335 (30S ribosomal protein S13, chloroplastic)
- LOC100830533 (zinc finger CCCH domain-containing protein 13)

Proteins (3):
- LOC100828573 (pentatricopeptide repeat-containing protein At1g61870, mitochondrial)
- LOC100828938 (short integuments 2, mitochondrial)
- LOC100838665 (pentatricopeptide repeat-containing protein PNM1, mitochondrial)

MapMan bin: Protein biosynthesis > organelle machinery > mitochondrial ribosome
Identifier: 17.7.1
Parent bin: Protein biosynthesis > organelle machinery
Child terms with annotated genes: Protein biosynthesis > organelle machinery > mitochondrial ribosome > large ribosomal subunit proteome (38); Protein biosynthesis > organelle machinery > mitochondrial ribosome > small ribosomal subunit proteome (13); Protein biosynthesis > organelle machinery > mitochondrial ribosome > mitochondrial ribosome-associated proteins (3)
